Organism: Fragaria vesca
Source: MapMan bin assignment (PLAZA 5.0)

Plant sterol pathway (10):
FvH4_3g05750, FvH4_4g22210, FvH4_2g37920, FvH4_7g01390, FvH4_2g26170, FvH4_6g17830, FvH4_6g37020, FvH4_4g22540, FvH4_5g07950, FvH4_4g36730

C4-demethylation complex (6):
FvH4_2g03000, FvH4_2g36970, FvH4_3g37020, FvH4_4g13260, FvH4_5g00810, FvH4_7g11850

Glycosylation (2):
FvH4_2g13560, FvH4_2g19510

Esterification (10):
FvH4_3g00991, FvH4_2g20890, FvH4_1g26010, FvH4_1g25220, FvH4_6g44520, FvH4_2g09840, FvH4_7g01920, FvH4_2g09880, FvH4_3g00990, FvH4_3g01000

Homeostasis (1):
FvH4_5g29191

MapMan bin: Lipid metabolism > phytosterol biosynthesis
Identifier: 5.5
Parent bin: Lipid metabolism
Child terms with annotated genes: Lipid metabolism > phytosterol biosynthesis > plant sterol pathway (10); Lipid metabolism > phytosterol biosynthesis > phytosterol C4-demethylation complex (6); Lipid metabolism > phytosterol biosynthesis > phytosterol glycosylation (2); Lipid metabolism > phytosterol biosynthesis > phytosterol esterification (10); Lipid metabolism > phytosterol biosynthesis > phytosterol homeostasis (1)
